Methionine biosynthesis in Methylocaldum marinum S8

Genome GCF_003584645.1 (Gammaproteobacteria); 7 of 10 orthologous groups present.

- ThrA, Homoserine dehydrogenase (COG0460; EC 1.1.1.3): sS8_RS21520 (WP_119631560.1, 436 aa)
  (1) L-homoserine + NAD(+) = L-aspartate 4-semialdehyde + NADH + H(+). (2) L-homoserine + NADP(+) = L-aspartate 4-semialdehyde + NADPH + H(+)
- MetA, Homoserine O-succinyltransferase (COG1897; EC 2.3.1.46): sS8_RS08155 (WP_119629225.1, 356 aa)
  L-homoserine + succinyl-CoA = O-succinyl-L-homoserine + CoA
- MetC, Cystathionine gamma-synthase (COG0626; EC 2.5.1.48): sS8_RS04965 (WP_119628680.1, 394 aa)
  O-succinyl-L-homoserine + L-cysteine = L,L-cystathionine + succinate + H(+)
- MET17, O-acetylhomoserine sulfhydrylase (COG2873; EC 2.5.1.49): sS8_RS23435 (WP_119631888.1, 610 aa)
  O-acetyl-L-homoserine + methanethiol = L-methionine + acetate + H(+)
- MetH1, Methionine synthase I (cobalamin-dependent), methyltransferase domain (COG0646; EC 2.1.1.13): sS8_RS01900 (WP_119632568.1, 1233 aa)
  (6S)-5-methyl-5,6,7,8-tetrahydrofolate + L-homocysteine = (6S)-5,6,7,8-tetrahydrofolate + L-methionine
- MetH2, Methionine synthase I, cobalamin-binding domain (COG1410; EC 2.1.1.13): sS8_RS01900 (WP_119632568.1, 1233 aa)
  (6S)-5-methyl-5,6,7,8-tetrahydrofolate + L-homocysteine = (6S)-5,6,7,8-tetrahydrofolate + L-methionine
- MetK, S-adenosylmethionine synthetase (COG0192; EC 2.5.1.6): sS8_RS18300 (WP_119631021.1, 389 aa), sS8_RS19260 (WP_119631181.1, 395 aa)
  L-methionine + ATP + H2O = S-adenosyl-L-methionine + phosphate + diphosphate
Not found in this genome: MET2 (COG2021), MetE (COG0620), MetK2 (COG1812)
